A KEGG organism pathway
Organism: Yokenella regensburgei (Prokaryotes > Bacteria > Enterobacteria > Yokenella)
Derived from the reference map by orthology, which does not show that the pathway is active here.

[Reactions]
- Geraniol => Geranial. Geraniol + NADP+ <=> Geranial + NADPH + H+ (R03581, EC 1.1.1.183). Catalysed by alcohol/geraniol dehydrogenase (NADP+): HEC60_20360.
- 7-Methyl-3-oxo-6-octenoyl-CoA => 5-Methylhex-4-enoyl-CoA. 7-Methyl-3-oxo-6-octenoyl-CoA + CoA <=> 5-Methylhex-4-enoyl-CoA + Acetyl-CoA (R08091, EC 2.3.1.16). Catalysed by acetyl-CoA acyltransferase: fadI (HEC60_11110), fadA (HEC60_18950).
- (2E)-5-Methylhexa-2,4-dienoyl-CoA => 3-Hydroxy-5-methylhex-4-enoyl-CoA. (2E)-5-Methylhexa-2,4-dienoyl-CoA + H2O <=> 3-Hydroxy-5-methylhex-4-enoyl-CoA (R08093, EC 4.2.1.17). Catalysed by enoyl-CoA hydratase: HEC60_05165; 3-hydroxyacyl-CoA dehydrogenase / enoyl-CoA hydratase / 3-hydroxybutyryl-CoA epimerase: fadJ (HEC60_11105); 3-hydroxyacyl-CoA dehydrogenase / enoyl-CoA hydratase / 3-hydroxybutyryl-CoA epimerase / enoyl-CoA isomerase: fadB (HEC60_18955).
- 3-Hydroxy-5-methylhex-4-enoyl-CoA => 5-Methyl-3-oxo-4-hexenoyl-CoA. 3-Hydroxy-5-methylhex-4-enoyl-CoA + NAD+ <=> 5-Methyl-3-oxo-4-hexenoyl-CoA + NADH + H+ (R08094, EC 1.1.1.35). Catalysed by 3-hydroxyacyl-CoA dehydrogenase / enoyl-CoA hydratase / 3-hydroxybutyryl-CoA epimerase: fadJ; 3-hydroxyacyl-CoA dehydrogenase / enoyl-CoA hydratase / 3-hydroxybutyryl-CoA epimerase / enoyl-CoA isomerase: fadB.
- 5-Methyl-3-oxo-4-hexenoyl-CoA => 3-Methylcrotonyl-CoA. 5-Methyl-3-oxo-4-hexenoyl-CoA + CoA <=> 3-Methylcrotonyl-CoA + Acetyl-CoA (R08095, EC 2.3.1.16). Catalysed by acetyl-CoA acyltransferase: fadI, fadA.
- cis-2-Methyl-5-isopropylhexa-2,5-dienoyl-CoA => 3-Hydroxy-2,6-dimethyl-5-methylene-heptanoyl-CoA. cis-2-Methyl-5-isopropylhexa-2,5-dienoyl-CoA + H2O <=> 3-Hydroxy-2,6-dimethyl-5-methylene-heptanoyl-CoA (R06411, EC 4.2.1.17). Catalysed by enoyl-CoA hydratase: HEC60_05165; 3-hydroxyacyl-CoA dehydrogenase / enoyl-CoA hydratase / 3-hydroxybutyryl-CoA epimerase: fadJ; 3-hydroxyacyl-CoA dehydrogenase / enoyl-CoA hydratase / 3-hydroxybutyryl-CoA epimerase / enoyl-CoA isomerase: fadB.
- trans-2-Methyl-5-isopropylhexa-2,5-dienoyl-CoA => 3-Hydroxy-2,6-dimethyl-5-methylene-heptanoyl-CoA. trans-2-Methyl-5-isopropylhexa-2,5-dienoyl-CoA + H2O <=> 3-Hydroxy-2,6-dimethyl-5-methylene-heptanoyl-CoA (R06412, EC 4.2.1.17). Catalysed by enoyl-CoA hydratase: HEC60_05165; 3-hydroxyacyl-CoA dehydrogenase / enoyl-CoA hydratase / 3-hydroxybutyryl-CoA epimerase: fadJ; 3-hydroxyacyl-CoA dehydrogenase / enoyl-CoA hydratase / 3-hydroxybutyryl-CoA epimerase / enoyl-CoA isomerase: fadB.
- Nerol => cis-Citral. Nerol + NADP+ <=> cis-Citral + NADPH + H+ (R08083, EC 1.1.1.183). Catalysed by alcohol/geraniol dehydrogenase (NADP+): HEC60_20360.

Name of this pathway: Pinene, camphor and geraniol degradation - Yokenella regensburgei
KEGG pathway yre00907
Class: Metabolism > Metabolism of terpenoids and polyketides
